# RNA degradation - Candidatus Rhabdochlamydia oedothoracis
KEGG pathway rhaw03018
Organism: Candidatus Rhabdochlamydia oedothoracis (Prokaryotes > Bacteria > Chlamydiota > Rhabdochlamydia)
Derived from the reference map by orthology, which does not show that the pathway is active here.
Class: Genetic Information Processing > Folding, sorting and degradation

The correct processing, quality control and turnover of cellular RNA molecules are critical to many aspects in the expression of genetic information. In eukaryotes, two major pathways of mRNA decay exist and both pathways are initiated by poly(A) shortening of the mRNA. In the 5' to 3' pathway, this is followed by decapping which then permits the 5' to 3' exonucleolytic degradation of transcripts. In the 3' to 5' pathway, the exosome, a large multisubunit complex, plays a key role. The exosome exists in archaeal cells, too. In bacteria, endoribonuclease E, a key enzyme involved in RNA decay and processing, organizes a protein complex called degradosome. RNase E or R interacts with the phosphate-dependent exoribonuclease polynucleotide phosphorylase, DEAD-box helicases, and additional factors in the RNA-degrading complex.

Genes
* RHABOEDO_000200: Enolase [K01689; EC 4.2.1.11]
* RHABOEDO_000694: Polyribonucleotide nucleotidyltransferase [K00962; EC 2.7.7.8]
* RHABOEDO_001067: Ribonuclease R [K12573; EC 3.1.13.1]
* RHABOEDO_001797: Transcription termination factor Rho [K03628]
* RHABOEDO_001460: Chaperone protein DnaK [K04043]
* RHABOEDO_000187: 60 kDa chaperonin 1 [K04077; EC 5.6.1.7]
* RHABOEDO_000729: 60 kDa chaperonin 1 [K04077; EC 5.6.1.7]
* RHABOEDO_001411: 60 kDa chaperonin 1 [K04077; EC 5.6.1.7]
* RHABOEDO_000590: Poly(A) polymerase I [K00970; EC 2.7.7.19]
* RHABOEDO_000270: CCA-adding enzyme [K00974; EC 2.7.7.72, 3.1.3.-, 3.1.4.-]
